MapMan bin: Lipid metabolism
Species: Digitaria exilis
Database: MapMan bin assignment (PLAZA 5.0)
Identifier: 5
Child terms with annotated genes: Lipid metabolism > fatty acid biosynthesis (210); Lipid metabolism > glycerolipid biosynthesis (177); Lipid metabolism > galactolipid and sulfolipid biosynthesis (40); Lipid metabolism > sphingolipid biosynthesis (63); Lipid metabolism > phytosterol biosynthesis (86); Lipid metabolism > lipid A biosynthesis (12); Lipid metabolism > lipid degradation (254); Lipid metabolism > lipid trafficking (61); Lipid metabolism > lipid droplet-associated activities (54)

Lipid metabolism > fatty acid biosynthesis (210):
Dexi1A01G0008610, Dexi1A01G0014570, Dexi1A01G0014660, Dexi1A01G0015500, Dexi1A01G0019500, Dexi1A01G0022020, Dexi1B01G0008240, Dexi1B01G0011620, Dexi1B01G0013810, Dexi1B01G0014540, Dexi1B01G0018130, Dexi1B01G0020630, Dexi2A01G0004980, Dexi2A01G0007590, Dexi2A01G0010130, Dexi2A01G0013600, Dexi2A01G0015790, Dexi2A01G0016810, Dexi2A01G0017220, Dexi2A01G0022650, Dexi2A01G0024510, Dexi2A01G0024530, Dexi2A01G0033180, Dexi2A01G0035500, Dexi2B01G0004430,
Dexi2B01G0006950, Dexi2B01G0009480, Dexi2B01G0012750, Dexi2B01G0015780, Dexi2B01G0016160, Dexi2B01G0021210, Dexi2B01G0023230, Dexi2B01G0023240, Dexi2B01G0032020, Dexi3A01G0000240, Dexi3A01G0004820, Dexi3A01G0005830, Dexi3A01G0006550, Dexi3A01G0007660, Dexi3A01G0008350, Dexi3A01G0012220, Dexi3A01G0013590, Dexi3A01G0025740, Dexi3A01G0031570, Dexi3A01G0032640, Dexi3B01G0000210, Dexi3B01G0004890, Dexi3B01G0005850, Dexi3B01G0006520, Dexi3B01G0007600,
Dexi3B01G0008410, Dexi3B01G0013830, Dexi3B01G0021060, Dexi3B01G0026380, Dexi3B01G0032960, Dexi3B01G0034160, Dexi4A01G0006930, Dexi4A01G0010680, Dexi4A01G0010690, Dexi4A01G0010720, Dexi4A01G0010730, Dexi4A01G0010750, Dexi4A01G0012020, Dexi4A01G0012030, Dexi4A01G0012050, Dexi4A01G0012070, Dexi4A01G0012300, Dexi4A01G0016460, Dexi4B01G0007270, Dexi4B01G0011010, Dexi4B01G0011020, Dexi4B01G0011030, Dexi4B01G0011050, Dexi4B01G0012100, Dexi4B01G0012110,
Dexi4B01G0012120, Dexi4B01G0012370, Dexi4B01G0016250, Dexi5A01G0006460, Dexi5A01G0014080, Dexi5A01G0015210, Dexi5A01G0016650, Dexi5A01G0016660, Dexi5A01G0024930, Dexi5A01G0025540, Dexi5A01G0027730, Dexi5A01G0030480, Dexi5A01G0034310, Dexi5A01G0036900, Dexi5B01G0006960, Dexi5B01G0015350, Dexi5B01G0016990, Dexi5B01G0017000, Dexi5B01G0022460, Dexi5B01G0025800, Dexi5B01G0026840, Dexi5B01G0027910, Dexi5B01G0030800, Dexi5B01G0034420, Dexi5B01G0036780,
Dexi5B01G0039860, Dexi6A01G0006170, Dexi6A01G0006190, Dexi6A01G0007090, Dexi6A01G0007630, Dexi6A01G0007930, Dexi6A01G0009040, Dexi6A01G0011030, Dexi6A01G0013100, Dexi6A01G0014210, Dexi6A01G0020780, Dexi6B01G0005620, Dexi6B01G0005650, Dexi6B01G0006350, Dexi6B01G0006640, Dexi6B01G0007780, Dexi6B01G0009120, Dexi6B01G0011300, Dexi6B01G0012510, Dexi6B01G0019760, Dexi7A01G0000700, Dexi7A01G0001840, Dexi7A01G0003760, Dexi7A01G0004060, Dexi7A01G0005560,
Dexi7A01G0007660, Dexi7A01G0010390, Dexi7A01G0010400, Dexi7A01G0014650, Dexi7A01G0020640, Dexi7B01G0001690, Dexi7B01G0002580, Dexi7B01G0005010, Dexi7B01G0006480, Dexi7B01G0008620, Dexi7B01G0011230, Dexi7B01G0011240, Dexi7B01G0019140, Dexi7B01G0021350, Dexi8A01G0000200, Dexi8A01G0010890, Dexi8A01G0010930, Dexi8A01G0013690, Dexi8A01G0017960, Dexi8B01G0000210, Dexi8B01G0009680, Dexi8B01G0009720, Dexi8B01G0012390, Dexi8B01G0016180, Dexi9A01G0000480,
Dexi9A01G0001320, Dexi9A01G0002580, Dexi9A01G0005260, Dexi9A01G0008490, Dexi9A01G0012150, Dexi9A01G0013790, Dexi9A01G0016870, Dexi9A01G0018240, Dexi9A01G0020550, Dexi9A01G0020830, Dexi9A01G0023370, Dexi9A01G0025170, Dexi9A01G0026310, Dexi9A01G0026320, Dexi9A01G0030030, Dexi9A01G0032340, Dexi9A01G0035650, Dexi9A01G0038360, Dexi9A01G0038790, Dexi9A01G0042790, Dexi9A01G0045230, Dexi9A01G0046330, Dexi9B01G0000440, Dexi9B01G0001230, Dexi9B01G0002330,
Dexi9B01G0005050, Dexi9B01G0008060, Dexi9B01G0011380, Dexi9B01G0014840, Dexi9B01G0016230, Dexi9B01G0020110, Dexi9B01G0020380, Dexi9B01G0022780, Dexi9B01G0024570, Dexi9B01G0025210, Dexi9B01G0028930, Dexi9B01G0031080, Dexi9B01G0034300, Dexi9B01G0037300, Dexi9B01G0037750, Dexi9B01G0041900, Dexi9B01G0044500, Dexi9B01G0045700, DexiUA01G0000420, DexiUA01G0003710, DexiUA01G0004260, DexiUA01G0011370, DexiUA01G0012710, DexiUA01G0012960, DexiUA01G0013500,
DexiUA01G0013510, DexiUA01G0013520, DexiUA01G0013610, DexiUA01G0015830, DexiUA01G0017730, DexiUA01G0018110, DexiUA01G0019690, DexiUA01G0024290, DexiUA01G0026440, DexiUA01G0027900

Lipid metabolism > glycerolipid biosynthesis (177):
Dexi1A01G0001080 Dexi1A01G0001530 Dexi1A01G0005870 Dexi1A01G0006530 Dexi1A01G0009740 Dexi1A01G0016380 Dexi1A01G0020270 Dexi1A01G0023190 Dexi1A01G0025220 Dexi1B01G0001000 Dexi1B01G0001490 Dexi1B01G0005570 Dexi1B01G0006180 Dexi1B01G0009310 Dexi1B01G0015300 Dexi1B01G0018950 Dexi1B01G0022190 Dexi1B01G0024080 Dexi1B01G0028540 Dexi2A01G0007850 Dexi2A01G0014680 Dexi2A01G0014860 Dexi2A01G0015870 Dexi2A01G0018620 Dexi2A01G0019040
Dexi2A01G0023560 Dexi2A01G0028660 Dexi2B01G0007160 Dexi2B01G0013870 Dexi2B01G0014860 Dexi2B01G0017400 Dexi2B01G0017780 Dexi2B01G0027470 Dexi3A01G0001220 Dexi3A01G0005850 Dexi3A01G0010510 Dexi3A01G0013850 Dexi3A01G0013860 Dexi3A01G0016950 Dexi3A01G0017240 Dexi3A01G0017320 Dexi3A01G0017950 Dexi3A01G0018460 Dexi3A01G0018580 Dexi3A01G0019980 Dexi3A01G0022300 Dexi3A01G0026510 Dexi3A01G0027740 Dexi3A01G0031070 Dexi3A01G0032430
Dexi3A01G0033480 Dexi3B01G0000390 Dexi3B01G0000400 Dexi3B01G0000680 Dexi3B01G0001330 Dexi3B01G0005870 Dexi3B01G0010690 Dexi3B01G0014100 Dexi3B01G0017690 Dexi3B01G0017800 Dexi3B01G0018360 Dexi3B01G0018930 Dexi3B01G0019000 Dexi3B01G0020160 Dexi3B01G0020590 Dexi3B01G0023000 Dexi3B01G0027330 Dexi3B01G0028680 Dexi3B01G0032580 Dexi3B01G0034000 Dexi3B01G0034940 Dexi4A01G0007300 Dexi4A01G0007310 Dexi4A01G0007320 Dexi4A01G0012970
Dexi4A01G0015550 Dexi4A01G0016980 Dexi4A01G0017400 Dexi4A01G0017670 Dexi4A01G0023200 Dexi4B01G0007630 Dexi4B01G0007640 Dexi4B01G0007650 Dexi4B01G0012980 Dexi4B01G0015460 Dexi4B01G0016740 Dexi4B01G0017070 Dexi4B01G0017080 Dexi4B01G0017300 Dexi4B01G0022680 Dexi5A01G0003980 Dexi5A01G0007260 Dexi5A01G0009160 Dexi5A01G0011050 Dexi5A01G0019250 Dexi5A01G0022550 Dexi5A01G0022560 Dexi5A01G0024160 Dexi5A01G0024170 Dexi5A01G0025250
Dexi5A01G0026350 Dexi5A01G0027520 Dexi5A01G0029160 Dexi5A01G0029510 Dexi5A01G0029700 Dexi5A01G0029830 Dexi5A01G0032910 Dexi5A01G0038310 Dexi5A01G0039460 Dexi5B01G0004060 Dexi5B01G0007680 Dexi5B01G0009610 Dexi5B01G0011340 Dexi5B01G0014460 Dexi5B01G0019500 Dexi5B01G0021230 Dexi5B01G0022780 Dexi5B01G0022790 Dexi5B01G0024410 Dexi5B01G0024420 Dexi5B01G0025480 Dexi5B01G0026610 Dexi5B01G0027730 Dexi5B01G0029370 Dexi5B01G0029710
Dexi5B01G0029880 Dexi5B01G0030160 Dexi5B01G0033060 Dexi5B01G0038200 Dexi5B01G0039130 Dexi6A01G0004970 Dexi6A01G0005860 Dexi6A01G0007910 Dexi6A01G0009390 Dexi6A01G0011720 Dexi6B01G0004610 Dexi6B01G0005460 Dexi6B01G0006620 Dexi6B01G0008130 Dexi6B01G0009880 Dexi7A01G0020080 Dexi7A01G0020230 Dexi7B01G0020800 Dexi7B01G0020970 Dexi8A01G0001220 Dexi8A01G0016290 Dexi8A01G0017690 Dexi8B01G0001170 Dexi8B01G0014530 Dexi8B01G0015880
Dexi9A01G0001630 Dexi9A01G0002400 Dexi9A01G0019390 Dexi9A01G0027730 Dexi9A01G0028900 Dexi9A01G0032260 Dexi9A01G0035440 Dexi9A01G0038860 Dexi9A01G0046100 Dexi9B01G0001550 Dexi9B01G0002150 Dexi9B01G0009280 Dexi9B01G0018940 Dexi9B01G0023050 Dexi9B01G0026650 Dexi9B01G0026700 Dexi9B01G0027770 Dexi9B01G0030990 Dexi9B01G0034110 Dexi9B01G0037820 Dexi9B01G0038110 Dexi9B01G0045400 Dexi9B01G0049510 DexiUA01G0008780 DexiUA01G0009690
DexiUA01G0022500 DexiUA01G0024710

Lipid metabolism > galactolipid and sulfolipid biosynthesis (40):
- Dexi3A01G0021640
- Dexi2B01G0024980
- Dexi1B01G0015210
- DexiUA01G0022690
- Dexi3A01G0025360
- Dexi8B01G0016010
- Dexi3A01G0021320
- Dexi7A01G0006150
- Dexi9B01G0039260
- Dexi8B01G0013660
- Dexi5A01G0007050
- Dexi9A01G0026720
- Dexi9A01G0040410
- Dexi9B01G0039500
- Dexi9A01G0040150
- Dexi8A01G0003760
- Dexi8A01G0015400
- Dexi7B01G0007050
- Dexi3B01G0022210
- Dexi5B01G0007490
- Dexi1B01G0029320
- DexiUA01G0001710
- Dexi9B01G0042210
- DexiUA01G0016120
- Dexi1A01G0016310
- Dexi1B01G0009070
- DexiUA01G0005870
- Dexi9A01G0043030
- Dexi2B01G0016850
- Dexi8B01G0003250
- DexiUA01G0000540
- Dexi2A01G0026350
- Dexi1A01G0009440
- DexiUA01G0019160
- DexiUA01G0011350
- Dexi1A01G0030390
- Dexi3B01G0026030
- Dexi2A01G0017900
- Dexi3B01G0021890
- Dexi9B01G0025600

Lipid metabolism > sphingolipid biosynthesis (63):
Dexi1A01G0018540, Dexi1A01G0023130, Dexi1A01G0024350, Dexi1A01G0026110, Dexi1A01G0029240, Dexi1B01G0021110, Dexi1B01G0021120, Dexi1B01G0022110, Dexi1B01G0023400, Dexi1B01G0026230, Dexi2A01G0011240, Dexi2A01G0011250, Dexi2A01G0011380, Dexi2A01G0016310, Dexi2B01G0010580, Dexi2B01G0010770, Dexi2B01G0015330, Dexi3A01G0017750, Dexi3A01G0022140, Dexi3B01G0018160, Dexi3B01G0022850, Dexi4A01G0009050, Dexi4A01G0022860, Dexi4B01G0009400, Dexi4B01G0022340,
Dexi5A01G0008020, Dexi5A01G0032590, Dexi5A01G0035950, Dexi5B01G0008520, Dexi5B01G0022400, Dexi5B01G0032730, Dexi5B01G0035930, Dexi5B01G0037430, Dexi6A01G0004080, Dexi6B01G0003800, Dexi7A01G0012710, Dexi7A01G0012810, Dexi7A01G0013470, Dexi7A01G0015820, Dexi7B01G0013500, Dexi7B01G0013590, Dexi7B01G0014280, Dexi7B01G0016520, Dexi8A01G0010850, Dexi8B01G0009640, Dexi9A01G0004530, Dexi9A01G0006230, Dexi9A01G0006520, Dexi9A01G0011530, Dexi9A01G0013090,
Dexi9A01G0014630, Dexi9A01G0041170, Dexi9B01G0004310, Dexi9B01G0005930, Dexi9B01G0006210, Dexi9B01G0011070, Dexi9B01G0013990, Dexi9B01G0015360, Dexi9B01G0040280, DexiUA01G0019480, DexiUA01G0022410, DexiUA01G0024550, DexiUA01G0027580

Lipid metabolism > phytosterol biosynthesis (86):
Dexi3B01G0010360, Dexi1A01G0016680, Dexi1B01G0015630, Dexi2B01G0000470, Dexi2A01G0012050, Dexi3A01G0036460, Dexi9A01G0032270, Dexi9B01G0021250, Dexi9A01G0032280, Dexi9B01G0014160, Dexi9B01G0014900, Dexi4A01G0019200, Dexi7A01G0010210, Dexi5A01G0010260, Dexi5B01G0010570, Dexi8B01G0009980, Dexi9B01G0014930, Dexi8A01G0014020, Dexi5B01G0010670, Dexi5A01G0010350, DexiUA01G0016720, Dexi9A01G0021800, Dexi2A01G0000460, Dexi9B01G0031040, Dexi8B01G0000710,
Dexi2B01G0003820, Dexi7A01G0010220, Dexi8B01G0011740, Dexi5B01G0002230, Dexi1B01G0031220, Dexi4B01G0023830, Dexi4A01G0024520, Dexi9B01G0021260, Dexi9B01G0031030, Dexi8B01G0011760, Dexi8A01G0013050, Dexi6B01G0007270, Dexi6A01G0008570, DexiUA01G0018140, Dexi3A01G0036070, Dexi3B01G0038030, Dexi9A01G0013710, Dexi5A01G0033500, Dexi7B01G0011050, Dexi2A01G0030510, Dexi5A01G0016440, Dexi9B01G0031010, Dexi3A01G0006720, Dexi9A01G0013700, Dexi5A01G0020150,
Dexi5B01G0010580, Dexi5B01G0022030, Dexi3B01G0006700, Dexi1B01G0015640, Dexi5B01G0020280, Dexi9A01G0029860, Dexi9A01G0013730, Dexi9B01G0014910, Dexi3B01G0038390, Dexi9B01G0049020, Dexi8A01G0011070, Dexi5B01G0016730, Dexi2A01G0004020, Dexi9A01G0049510, Dexi8B01G0012800, Dexi5B01G0010600, Dexi5A01G0002180, Dexi9A01G0033000, Dexi8A01G0013030, Dexi9A01G0014470, Dexi9B01G0014880, Dexi8B01G0011430, Dexi3A01G0010180, Dexi9A01G0021780, Dexi5B01G0033710,
Dexi1A01G0016690, Dexi5A01G0007690, Dexi1A01G0014510, Dexi4B01G0018680, Dexi9A01G0021810, Dexi9A01G0013770, Dexi1B01G0030120, Dexi9A01G0021820, Dexi7B01G0011060, Dexi9A01G0013760, Dexi5A01G0010270

Lipid metabolism > lipid A biosynthesis (12):
- Dexi9B01G0041630
- Dexi2B01G0011220
- Dexi9A01G0042530
- Dexi3B01G0035880
- Dexi2A01G0011930
- DexiUA01G0024040
- Dexi3A01G0034180
- Dexi5A01G0033040
- Dexi5B01G0025730
- Dexi5B01G0027380
- Dexi5A01G0025470
- Dexi5B01G0033190

Lipid metabolism > lipid degradation (254):
Dexi1A01G0010160, Dexi1A01G0011920, Dexi1A01G0022410, Dexi1A01G0022420, Dexi1A01G0028220, Dexi1A01G0031500, Dexi1A01G0032330, Dexi1B01G0009600, Dexi1B01G0011340, Dexi1B01G0021330, Dexi1B01G0021340, Dexi1B01G0027260, Dexi1B01G0030460, Dexi1B01G0031510, Dexi2A01G0002870, Dexi2A01G0011180, Dexi2A01G0012790, Dexi2A01G0017750, Dexi2A01G0024860, Dexi2A01G0027380, Dexi2A01G0028150, Dexi2A01G0028330, Dexi2A01G0028540, Dexi2A01G0030220, Dexi2A01G0036760,
Dexi2B01G0002660, Dexi2B01G0010530, Dexi2B01G0011980, Dexi2B01G0023540, Dexi2B01G0023560, Dexi2B01G0026750, Dexi2B01G0027140, Dexi2B01G0027360, Dexi2B01G0029240, Dexi2B01G0035470, Dexi3A01G0000110, Dexi3A01G0002590, Dexi3A01G0002620, Dexi3A01G0008850, Dexi3A01G0008880, Dexi3A01G0011870, Dexi3A01G0012620, Dexi3A01G0012630, Dexi3A01G0012990, Dexi3A01G0015860, Dexi3A01G0015870, Dexi3A01G0019710, Dexi3A01G0019980, Dexi3A01G0025180, Dexi3A01G0026410,
Dexi3A01G0027620, Dexi3A01G0028820, Dexi3A01G0031990, Dexi3A01G0035150, Dexi3A01G0036400, Dexi3B01G0000030, Dexi3B01G0000040, Dexi3B01G0002660, Dexi3B01G0002670, Dexi3B01G0002700, Dexi3B01G0008950, Dexi3B01G0008980, Dexi3B01G0009010, Dexi3B01G0012020, Dexi3B01G0012810, Dexi3B01G0013270, Dexi3B01G0016170, Dexi3B01G0020590, Dexi3B01G0025810, Dexi3B01G0026930, Dexi3B01G0027000, Dexi3B01G0027200, Dexi3B01G0029910, Dexi3B01G0033400, Dexi3B01G0033420,
Dexi3B01G0036990, Dexi3B01G0038330, Dexi4A01G0007750, Dexi4A01G0016020, Dexi4A01G0016800, Dexi4A01G0018320, Dexi4B01G0008070, Dexi4B01G0016610, Dexi4B01G0017910, Dexi4B01G0020130, Dexi5A01G0002240, Dexi5A01G0002510, Dexi5A01G0002530, Dexi5A01G0003730, Dexi5A01G0010380, Dexi5A01G0010480, Dexi5A01G0011210, Dexi5A01G0014370, Dexi5A01G0014560, Dexi5A01G0015430, Dexi5A01G0020520, Dexi5A01G0020770, Dexi5A01G0021910, Dexi5A01G0021920, Dexi5A01G0021940,
Dexi5A01G0029830, Dexi5A01G0031870, Dexi5A01G0035450, Dexi5A01G0035580, Dexi5A01G0035590, Dexi5A01G0037300, Dexi5A01G0038310, Dexi5A01G0039140, Dexi5B01G0002320, Dexi5B01G0002570, Dexi5B01G0002590, Dexi5B01G0003750, Dexi5B01G0005140, Dexi5B01G0010700, Dexi5B01G0010770, Dexi5B01G0011500, Dexi5B01G0014540, Dexi5B01G0014780, Dexi5B01G0015570, Dexi5B01G0020630, Dexi5B01G0020860, Dexi5B01G0022010, Dexi5B01G0022020, Dexi5B01G0022040, Dexi5B01G0022170,
Dexi5B01G0022180, Dexi5B01G0030160, Dexi5B01G0032080, Dexi5B01G0035450, Dexi5B01G0035560, Dexi5B01G0035580, Dexi5B01G0037240, Dexi5B01G0038200, Dexi5B01G0038870, Dexi6A01G0001140, Dexi6A01G0001160, Dexi6A01G0003570, Dexi6A01G0006390, Dexi6A01G0009290, Dexi6A01G0010810, Dexi6A01G0016300, Dexi6A01G0016310, Dexi6A01G0016320, Dexi6A01G0016330, Dexi6A01G0016340, Dexi6A01G0019240, Dexi6B01G0000930, Dexi6B01G0000960, Dexi6B01G0003390, Dexi6B01G0005830,
Dexi6B01G0008020, Dexi6B01G0014790, Dexi6B01G0014800, Dexi6B01G0014820, Dexi6B01G0014830, Dexi6B01G0014840, Dexi6B01G0018250, Dexi7A01G0001820, Dexi7A01G0001950, Dexi7A01G0010570, Dexi7A01G0014780, Dexi7A01G0014790, Dexi7A01G0014800, Dexi7A01G0018660, Dexi7A01G0018670, Dexi7A01G0020940, Dexi7A01G0021560, Dexi7B01G0000110, Dexi7B01G0002600, Dexi7B01G0002860, Dexi7B01G0011400, Dexi7B01G0015620, Dexi7B01G0015630, Dexi7B01G0015640, Dexi7B01G0019440,
Dexi7B01G0021620, Dexi7B01G0022260, Dexi8A01G0007680, Dexi8A01G0011150, Dexi8A01G0011790, Dexi8A01G0011920, Dexi8A01G0012330, Dexi8A01G0012340, Dexi8A01G0012380, Dexi8A01G0013870, Dexi8A01G0015180, Dexi8A01G0015200, Dexi8A01G0015310, Dexi8A01G0015340, Dexi8A01G0015350, Dexi8A01G0015360, Dexi8A01G0015550, Dexi8B01G0000050, Dexi8B01G0006650, Dexi8B01G0010080, Dexi8B01G0010700, Dexi8B01G0010820, Dexi8B01G0011160, Dexi8B01G0011170, Dexi8B01G0011180,
Dexi8B01G0012510, Dexi8B01G0013590, Dexi8B01G0013620, Dexi8B01G0013630, Dexi8B01G0013640, Dexi8B01G0013850, Dexi8B01G0015710, Dexi9A01G0000790, Dexi9A01G0002680, Dexi9A01G0006320, Dexi9A01G0006980, Dexi9A01G0011750, Dexi9A01G0014290, Dexi9A01G0015550, Dexi9A01G0015570, Dexi9A01G0015580, Dexi9A01G0020810, Dexi9A01G0021640, Dexi9A01G0026730, Dexi9A01G0033400, Dexi9A01G0033510, Dexi9A01G0037980, Dexi9A01G0037990, Dexi9A01G0040660, Dexi9A01G0041080,
Dexi9B01G0000700, Dexi9B01G0002430, Dexi9B01G0006000, Dexi9B01G0006410, Dexi9B01G0012900, Dexi9B01G0012910, Dexi9B01G0012930, Dexi9B01G0016550, Dexi9B01G0020370, Dexi9B01G0021100, Dexi9B01G0032250, Dexi9B01G0032350, Dexi9B01G0036910, Dexi9B01G0039770, Dexi9B01G0040190, Dexi9B01G0047200, DexiUA01G0004920, DexiUA01G0005960, DexiUA01G0006950, DexiUA01G0008570, DexiUA01G0008790, DexiUA01G0009090, DexiUA01G0011390, DexiUA01G0017420, DexiUA01G0018920,
DexiUA01G0019220, DexiUA01G0020880, DexiUA01G0027080, DexiUA01G0028210

Lipid metabolism > lipid trafficking (61):
- Dexi9B01G0035340
- Dexi9B01G0038970
- Dexi9B01G0017310
- Dexi5A01G0039930
- Dexi6B01G0010800
- Dexi5B01G0013360
- Dexi2A01G0028280
- Dexi6A01G0019360
- Dexi2A01G0011950
- Dexi4B01G0019520
- Dexi3B01G0032240
- Dexi7A01G0009480
- Dexi9B01G0035840
- Dexi9B01G0035850
- Dexi9A01G0037010
- Dexi2B01G0027090
- Dexi9B01G0023090
- Dexi9B01G0010760
- Dexi2B01G0011240
- Dexi7B01G0018310
- Dexi9B01G0005900
- Dexi2A01G0013320
- Dexi9A01G0048870
- Dexi6B01G0010480
- Dexi6A01G0012250
- Dexi2B01G0023170
- Dexi2B01G0024710
- Dexi4B01G0013410
- Dexi5B01G0039980
- Dexi2A01G0026110
- Dexi4A01G0015630
- Dexi4B01G0015570
- Dexi2A01G0031670
- Dexi4A01G0019990
- Dexi3A01G0008110
- Dexi7A01G0003570
- Dexi3B01G0014450
- Dexi3A01G0030770
- Dexi5B01G0039600
- Dexi9A01G0006190
- Dexi9A01G0023640
- Dexi9A01G0017610
- Dexi3A01G0014260
- Dexi3B01G0018590
- Dexi3B01G0004120
- Dexi3A01G0004100
- Dexi6A01G0012600
- Dexi7A01G0017690
- Dexi9A01G0036670
- Dexi4A01G0013310
- Dexi7B01G0004460
- Dexi3B01G0008100
- Dexi2B01G0012500
- Dexi1A01G0005910
- Dexi9A01G0036680
- Dexi3A01G0018170
- Dexi9A01G0037020
- Dexi2B01G0030560
- Dexi5A01G0013080
- DexiUA01G0002200
- Dexi9B01G0035330

Lipid metabolism > lipid droplet-associated activities (54):
- Dexi9A01G0042660
- Dexi7A01G0004750
- Dexi9A01G0017280
- Dexi9A01G0049780
- Dexi9B01G0016960
- Dexi7A01G0004710
- Dexi5B01G0030570
- Dexi7A01G0012270
- Dexi4B01G0010680
- Dexi2B01G0015840
- Dexi9B01G0049380
- Dexi4B01G0010730
- Dexi4A01G0010310
- Dexi2A01G0016870
- Dexi4B01G0010650
- Dexi1B01G0025440
- Dexi9A01G0001530
- Dexi4A01G0010420
- Dexi2B01G0022950
- Dexi4A01G0010370
- Dexi7A01G0014440
- Dexi7B01G0015320
- Dexi3B01G0002990
- Dexi8B01G0009300
- Dexi7B01G0005580
- Dexi5B01G0027170
- Dexi3B01G0016040
- DexiUA01G0023530
- Dexi5B01G0026080
- Dexi7B01G0012970
- Dexi3B01G0011730
- Dexi9A01G0012320
- Dexi9B01G0001440
- Dexi5A01G0026950
- Dexi4B01G0010700
- Dexi4B01G0010640
- Dexi4A01G0010330
- Dexi9B01G0041740
- Dexi4B01G0010660
- Dexi1B01G0025450
- Dexi9A01G0042670
- Dexi9B01G0041760
- Dexi9B01G0041770
- Dexi3A01G0029520
- Dexi4A01G0010360
- Dexi7B01G0005600
- Dexi5A01G0025790
- Dexi4B01G0010690
- Dexi8A01G0010390
- Dexi2A01G0024260
- Dexi3A01G0002930
- Dexi2A01G0036530
- Dexi3B01G0030660
- Dexi4A01G0010390
